A KEGG organism pathway
Organism: Planococcus faecalis (Prokaryotes > Bacteria > Bacilli > Planococcus)
Genes are placed on KEGG's reference pathway by orthology. The organism may not use every step.

Reaction sequence 1 (genes listed for only part of it):
(1) trans,trans-Farnesyl diphosphate => Presqualene diphosphate. 2 trans,trans-Farnesyl diphosphate <=> Diphosphate + Presqualene diphosphate (R00702, EC 2.5.1.96). Catalysed by 4,4'-diapophytoene synthase: AJGP001_15435.
(2) Presqualene diphosphate => 4,4'-Diapophytoene. Presqualene diphosphate <=> 4,4'-Diapophytoene + Diphosphate (R09793, EC 2.5.1.96). Catalysed by 4,4'-diapophytoene synthase: AJGP001_15435.
(3) 4,4'-Diapophytoene => 4,4'-Diaponeurosporene. 4,4'-Diapophytoene + 3 FAD <=> 4,4'-Diaponeurosporene + 3 FADH2 (R07653, EC 1.3.8.2). Catalysed by 4,4'-diapophytoene desaturase: AJGP001_15445.
(4) 4,4'-Diaponeurosporene => 4,4'-Diaponeurosporen-4-al. 4,4'-Diaponeurosporene + 2 Reduced acceptor + 2 Oxygen <=> 4,4'-Diaponeurosporen-4-al + 2 Acceptor + 3 H2O (R09727, EC 1.14.99.44). Catalysed by diapolycopene oxygenase: AJGP001_03885, AJGP001_15430.
(5) 4,4'-Diaponeurosporen-4-al => 4,4'-Diaponeurosporenic acid. 4,4'-Diaponeurosporen-4-al + Reduced acceptor + Oxygen <=> 4,4'-Diaponeurosporenic acid + Acceptor + H2O (R09728, EC 1.2.99.-). Catalysed by diapolycopene oxygenase: AJGP001_03885, AJGP001_15430.
(6) 4,4'-Diaponeurosporenic acid => Glucosyl-4,4'-diaponeurosporenoate. Reaction R07655. No gene is listed for this step.
(7) Glucosyl-4,4'-diaponeurosporenoate <=> Staphyloxanthin (R07656, EC 2.3.1.-). Catalysed by glycosyl-4,4'-diaponeurosporenoate acyltransferase: AJGP001_10015.

Further reactions:
- 15-cis-Phytoene => all-trans-Phytofluene. 15-cis-Phytoene + Acceptor <=> all-trans-Phytofluene + Reduced acceptor (R09692, EC 1.3.99.28, 1.3.99.29, 1.3.99.31). Catalysed by phytoene desaturase: AJGP001_15440.
- all-trans-Phytofluene => all-trans-zeta-Carotene. all-trans-Phytofluene + Acceptor <=> all-trans-zeta-Carotene + Reduced acceptor (R04787, EC 1.3.99.28, 1.3.99.29, 1.3.99.31). Catalysed by phytoene desaturase: AJGP001_15440.
- all-trans-zeta-Carotene => all-trans-Neurosporene. all-trans-zeta-Carotene + Reduced acceptor + Oxygen <=> all-trans-Neurosporene + 2 H2O + Acceptor (R04798, EC 1.3.99.26, 1.3.99.28, 1.3.99.31). Catalysed by phytoene desaturase: AJGP001_15440.
- all-trans-Neurosporene => Lycopene. all-trans-Neurosporene + Reduced acceptor + Oxygen <=> Lycopene + Acceptor + 2 H2O (R04800, EC 1.3.99.26, 1.3.99.31). Catalysed by phytoene desaturase: AJGP001_15440.
- 4,4'-Diaponeurosporene => 4,4'-Diaponeurosporenic acid. 4,4'-Diaponeurosporene + 3 Reduced acceptor + 3 Oxygen <=> 4,4'-Diaponeurosporenic acid + 3 Acceptor + 4 H2O (R07654). Catalysed by diapolycopene oxygenase: AJGP001_03885, AJGP001_15430.
- 4,4'-Diaponeurosporene => 4,4'-Diapolycopene. 4,4'-Diaponeurosporene + FAD <=> 4,4'-Diapolycopene + FADH2 (R09746, EC 1.3.8.2). Catalysed by 4,4'-diapophytoene desaturase: AJGP001_15445.
- 4,4'-Diapolycopene => 4,4'-Diapolycopenedial. 4,4'-Diapolycopene + 4 Reduced acceptor + 4 Oxygen <=> 4,4'-Diapolycopenedial + 4 Acceptor + 6 H2O (R09671, EC 1.14.99.44). Catalysed by diapolycopene oxygenase: AJGP001_03885, AJGP001_15430.

The pathway described above: Carotenoid biosynthesis - Planococcus faecalis
KEGG pathway pfae00906
Class: Metabolism > Metabolism of terpenoids and polyketides
